A KEGG organism pathway
Organism: Streptomyces nitrosporeus (Prokaryotes > Bacteria > Actinomycetota > Streptomyces)
The steps and any description are KEGG's general ones. This genome's genes are matched to them by orthology.

## Reaction sequence 1
(1) D-Fructose 6-phosphate <=> D-Mannose 6-phosphate. D-Mannose 6-phosphate <=> D-Fructose 6-phosphate (R00772, EC 5.3.1.8). Catalysed by mannose-6-phosphate isomerase: manA (CP967_04100), manA (CP967_21120).
(2) D-Mannose 6-phosphate <=> D-Mannose 1-phosphate (R01818, EC 5.4.2.8). Catalysed by phosphomannomutase: CP967_12255, CP967_21105; mannose-1-phosphate guanylyltransferase / phosphomannomutase: CP967_29655.
(3) D-Mannose 1-phosphate => GDP-mannose. GTP + D-Mannose 1-phosphate <=> Diphosphate + GDP-mannose (R00885, EC 2.7.7.13). Catalysed by mannose-1-phosphate guanylyltransferase: CP967_21050; mannose-1-phosphate guanylyltransferase / phosphomannomutase: CP967_29655.

## Reaction sequence 2
(1) GDP-mannose => GDP-4-dehydro-6-deoxy-D-mannose. GDP-mannose <=> GDP-4-dehydro-6-deoxy-D-mannose + H2O (R00888, EC 4.2.1.47). Catalysed by GDPmannose 4,6-dehydratase: gmd (CP967_06535).
(2) GDP-4-dehydro-6-deoxy-D-mannose => GDP-L-fucose. GDP-L-fucose + NADP+ <=> GDP-4-dehydro-6-deoxy-D-mannose + NADPH + H+ (R05692, EC 1.1.1.271). Catalysed by GDP-L-fucose synthase: CP967_06530.

## Further reactions
* D-Fructose => D-Fructose 6-phosphate. ATP + D-Fructose <=> ADP + D-Fructose 6-phosphate (R00760, EC 2.7.1.4). Catalysed by fructokinase: CP967_32285.
* D-Fructose 6-phosphate => D-Fructose 1,6-bisphosphate. ATP + D-Fructose 6-phosphate <=> ADP + D-Fructose 1,6-bisphosphate (R00756, EC 2.7.1.11). Catalysed by ATP-dependent phosphofructokinase / diphosphate-dependent phosphofructokinase: CP967_30410, CP967_09780.
* D-Fructose 1,6-bisphosphate => D-Fructose 6-phosphate. D-Fructose 1,6-bisphosphate + H2O <=> D-Fructose 6-phosphate + Orthophosphate (R00762, EC 3.1.3.11). Catalysed by fructose-1,6-bisphosphatase II: glpX (CP967_11620).
* D-Fructose 6-phosphate <=> D-Fructose 1,6-bisphosphate. Diphosphate + D-Fructose 6-phosphate <=> Orthophosphate + D-Fructose 1,6-bisphosphate (R00764, EC 2.7.1.90). Catalysed by ATP-dependent phosphofructokinase / diphosphate-dependent phosphofructokinase: CP967_30410, CP967_09780.
* D-Fructose 1,6-bisphosphate <=> D-Glyceraldehyde 3-phosphate. D-Fructose 1,6-bisphosphate <=> Glycerone phosphate + D-Glyceraldehyde 3-phosphate (R01068, EC 4.1.2.13). Catalysed by fructose-bisphosphate aldolase, class II: CP967_18200, CP967_21875.
* D-Glyceraldehyde 3-phosphate <=> Glycerone phosphate (R01015, EC 5.3.1.1). Catalysed by triosephosphate isomerase (TIM): CP967_26385.
* D-Fructose 1-phosphate <=> Glycerone phosphate + D-Glyceraldehyde (R02568, EC 4.1.2.13). Catalysed by fructose-bisphosphate aldolase, class II: CP967_18200, CP967_21875.
* 1,4-beta-D-Mannan => D-Mannose. 1,4-beta-D-Mannan + (n-1) H2O <=> n D-Mannose (R01332, EC 3.2.1.78). Catalysed by mannan endo-1,4-beta-mannosidase: CP967_01465, CP967_21920.
* L-Rhamnose <=> L-Rhamnulose (R02437, EC 5.3.1.14). Catalysed by L-rhamnose isomerase / sugar isomerase: rhaI (CP967_33390).
* L-Rhamnulose => L-Rhamnulose 1-phosphate. ATP + L-Rhamnulose <=> ADP + L-Rhamnulose 1-phosphate (R03014, EC 2.7.1.5). Catalysed by rhamnulokinase: CP967_33380.
* 2,4-Diketo-3-deoxy-L-fuconate => (S)-Lactate. 2,4-Diketo-3-deoxy-L-fuconate + H2O <=> (S)-Lactate + Pyruvate (R10691, EC 3.7.1.26). Catalysed by 2,4-didehydro-3-deoxy-L-rhamnonate hydrolase: CP967_29855.
* alpha-D-Glucose <=> D-Fructose (R00878, EC 5.3.1.5). Catalysed by xylose isomerase: xylA (CP967_02825), xylA (CP967_05965).
* D-Sorbitol => alpha-D-Glucose. D-Sorbitol + Oxygen <=> alpha-D-Glucose + Hydrogen peroxide (R11620, EC 1.1.3.41). Catalysed by alditol oxidase: CP967_33445.
* L-Fuculose 1-phosphate => (S)-Lactaldehyde + Glycerone phosphate. L-Fuculose 1-phosphate <=> Glycerone phosphate + (S)-Lactaldehyde (R02262, EC 4.1.2.17). Catalysed by L-fuculose-phosphate aldolase: CP967_27095, CP967_27685.
* D-Allose 6-phosphate <=> D-Allulose 6-phosphate (R09030, EC 5.3.1.6). Catalysed by ribose 5-phosphate isomerase B: CP967_23110.
* L-Fucose => L-Fucono-1,5-lactone. L-Fucose + NAD+ <=> L-Fucono-1,5-lactone + NADH + H+ (R08926, EC 1.1.1.122). Catalysed by D-threo-aldose 1-dehydrogenase: CP967_00780.
* L-Fucono-1,5-lactone => L-Fuconate. L-Fucono-1,5-lactone + H2O <=> L-Fuconate (R10689, EC 3.1.1.120). Catalysed by L-fucono-1,5-lactonase: CP967_00775.
* L-Fuconate => 2-Dehydro-3-deoxy-L-fuconate. L-Fuconate <=> 2-Dehydro-3-deoxy-L-fuconate + H2O (R03688, EC 4.2.1.68). Catalysed by L-fuconate dehydratase: CP967_28095.
* D-Mannitol 1-phosphate <=> Mannitol. D-Mannitol 1-phosphate + H2O <=> Mannitol + Orthophosphate (R02167, EC 3.1.3.22). Catalysed by mannitol-1-/sugar-/sorbitol-6-phosphatase: CP967_01155, CP967_24245.

This pathway is Fructose and mannose metabolism - Streptomyces nitrosporeus.
KEGG pathway snk00051
Class: Metabolism > Carbohydrate metabolism

## Modules complete in this genome
* GDP-L-Fuc biosynthesis, GDP-Man => GDP-L-Fuc (M01016)
* GDP-Man biosynthesis, Fru-6P => GDP-Man (M01000)
